Organism: Acinetobacter baumannii AB0057. Proteins placed by automatic annotation (unreviewed entries).

Member: enoyl-[acyl-carrier-protein] reductase (NADH) (EC 1.3.1.9). Genes: AB57_0616 (A0A7U3Y4H8)
  a 2,3-saturated acyl-[ACP] + NAD(+) = a (2E)-enoyl-[ACP] + NADH + H(+) [RHEA:10240]
Member: 3-oxoacyl-[acyl-carrier-protein] reductase (EC 1.1.1.100). Genes: AB57_0871 (A0A7U4DG04)
  a (3R)-hydroxyacyl-[ACP] + NADP(+) = a 3-oxoacyl-[ACP] + NADPH + H(+) [RHEA:17397]
Member: beta-ketoacyl-[acyl-carrier-protein] synthase I (EC 2.3.1.41). Genes: AB57_0909 (A0A7U3Y5U9)
  a fatty acyl-[ACP] + malonyl-[ACP] + H(+) = a 3-oxoacyl-[ACP] + holo-[ACP] + CO2 [RHEA:22836]
  (3Z)-decenoyl-[ACP] + malonyl-[ACP] + H(+) = 3-oxo-(5Z)-dodecenoyl-[ACP] + holo-[ACP] + CO2 [RHEA:54940]
Other members. Genes: AB57_2359 (A0A7U3Y8S3)

Pathway: fatty acid biosynthesis (lipid metabolism) in Acinetobacter baumannii AB0057.
